Organism: Avicennia marina
Source: MapMan bin assignment (PLAZA 5.0)

Genes assigned to this bin (2):
- MSTRG.4178
- MSTRG.24656

MapMan bin: Clade-specific metabolism > Brassicaceae > glucosinolate biosynthesis > methylthioalkylmalate isomerase heterodimer > large subunit
Identifier: 30.1.1.3.1
Parent bin: Clade-specific metabolism > Brassicaceae > glucosinolate biosynthesis > methylthioalkylmalate isomerase heterodimer
